# Ribosome - Hylemonella gracilis
KEGG pathway hgr03010
Organism: Hylemonella gracilis (Prokaryotes > Bacteria > Betaproteobacteria > Hylemonella)
Derived from the reference map by orthology, which does not show that the pathway is active here.
Class: Genetic Information Processing > Translation

## Genes
- DW355_15085: 30S ribosomal protein S1 [K02945]
- rpsB (DW355_10490): 30S ribosomal protein S2 [K02967]
- DW355_02660: 30S ribosomal protein S3 [K02982]
- DW355_01385: 30S ribosomal protein S4 [K02986]
- DW355_01425: 30S ribosomal protein S5 [K02988]
- DW355_14395: 30S ribosomal protein S6 [K02990]
- DW355_02710: 30S ribosomal protein S7 [K02992]
- DW355_01440: 30S ribosomal protein S8 [K02994]
- DW355_05335: 30S ribosomal protein S9 [K02996]
- DW355_02695: 30S ribosomal protein S10 [K02946]
- DW355_01390: 30S ribosomal protein S11 [K02948]
- DW355_02715: 30S ribosomal protein S12 [K02950]
- DW355_01395: 30S ribosomal protein S13 [K02952]
- DW355_01445: 30S ribosomal protein S14 [K02954]
- DW355_15910: 30S ribosomal protein S15 [K02956]
- DW355_14625: 30S ribosomal protein S16 [K02959]
- DW355_02645: 30S ribosomal protein S17 [K02961]
- rpsR (DW355_14385): 30S ribosomal protein S18 [K02963]
- DW355_02670: 30S ribosomal protein S19 [K02965]
- DW355_14225: 30S ribosomal protein S20 [K02968]
- DW355_15950: 30S ribosomal protein S21 [K02970]
- DW355_04880: 50S ribosomal protein L1 [K02863]
- DW355_02675: 50S ribosomal protein L2 [K02886]
- DW355_02690: 50S ribosomal protein L3 [K02906]
- DW355_02685: 50S ribosomal protein L4 [K02926]
- DW355_01450: 50S ribosomal protein L5 [K02931]
- DW355_01435: 50S ribosomal protein L6 [K02933]
- DW355_04890: 50S ribosomal protein L7/L12 [K02935]
- DW355_14380: 50S ribosomal protein L9 [K02939]
- DW355_04885: 50S ribosomal protein L10 [K02864]
- rplK (DW355_04875): 50S ribosomal protein L11 [K02867]
- DW355_05330: 50S ribosomal protein L13 [K02871]
- DW355_01460: 50S ribosomal protein L14 [K02874]
- DW355_01415: 50S ribosomal protein L15 [K02876]
- DW355_02655: 50S ribosomal protein L16 [K02878]
- DW355_01375: 50S ribosomal protein L17 [K02879]
- DW355_01430: 50S ribosomal protein L18 [K02881]
- DW355_14610: 50S ribosomal protein L19 [K02884]
- DW355_13515: 50S ribosomal protein L20 [K02887]
- rplU (DW355_06700): 50S ribosomal protein L21 [K02888]
- DW355_02665: 50S ribosomal protein L22 [K02890]
- DW355_02680: 50S ribosomal protein L23 [K02892]
- DW355_01455: 50S ribosomal protein L24 [K02895]
- DW355_00610: 50S ribosomal protein L25/general stress protein Ctc [K02897]
- DW355_06705: 50S ribosomal protein L27 [K02899]
- DW355_08745: 50S ribosomal protein L28 [K02902]
- DW355_02650: 50S ribosomal protein L29 [K02904]
- DW355_01420: 50S ribosomal protein L30 [K02907]
- DW355_09530: type B 50S ribosomal protein L31 [K02909]
- DW355_09245: 50S ribosomal protein L32 [K02911]
- rpmG (DW355_08740): 50S ribosomal protein L33 [K02913]
- DW355_03565: 50S ribosomal protein L34 [K02914]
- DW355_13520: 50S ribosomal protein L35 [K02916]
- DW355_01400: 50S ribosomal protein L36 [K02919]
